IMP biosynthesis via salvage pathway in Cryobacterium suzukii

Class: Purine metabolism. Proteins placed by automatic annotation (unreviewed entries).

Sub-pathway: IMP from hypoxanthine
Step 1 of 1: hypoxanthine phosphoribosyltransferase (EC 2.4.2.8). Genes: hpt (E3T39_15740, A0A4R9ABI1)
  GMP + diphosphate = guanine + 5-phospho-alpha-D-ribose 1-diphosphate [RHEA:25424]
  IMP + diphosphate = hypoxanthine + 5-phospho-alpha-D-ribose 1-diphosphate [RHEA:17973]
